Pyridoxal 5'-phosphate biosynthesis in Rhizophagus irregularis DAOM 181602=DAOM 197198

Class: Cofactor biosynthesis. Proteins placed by automatic annotation (unreviewed entries).

Member: pyridoxal 5'-phosphate synthase (glutamine hydrolyzing) (EC 4.3.3.6). Genes: GLOIN_2v1874063 (U9T0K3)
  aldehydo-D-ribose 5-phosphate + D-glyceraldehyde 3-phosphate + L-glutamine = pyridoxal 5'-phosphate + L-glutamate + phosphate + 3 H2O + H(+) [RHEA:31507]
